Protoheme biosynthesis in Knoellia aerolata DSM 18566

Class: Porphyrin-containing compound metabolism. Proteins placed by automatic annotation (unreviewed entries).

Member: coproporphyrinogen III oxidase (coproporphyrin-forming) (EC 1.3.3.15). Genes: N801_01535 (A0A0A0JXR0)
  coproporphyrinogen III + 3 O2 = coproporphyrin III + 3 H2O2 [RHEA:43436]
Member: coproporphyrin ferrochelatase (EC 4.99.1.9). Genes: cpfC (N801_01235, A0A0A0JXL0)
  Fe-coproporphyrin III + 2 H(+) = coproporphyrin III + Fe(2+) [RHEA:49572]
